Chorismate biosynthesis in Acanthamoeba castellanii str. Neff

Class: Metabolic intermediate biosynthesis. Proteins placed by automatic annotation (unreviewed entries).

Sub-pathway: chorismate from D-erythrose 4-phosphate and phosphoenolpyruvate
Step 1 of 7: 3-deoxy-7-phosphoheptulonate synthase (EC 2.5.1.54). Genes: ACA1_376270 (L8HFZ7)
  D-erythrose 4-phosphate + phosphoenolpyruvate + H2O = 7-phospho-2-dehydro-3-deoxy-D-arabino-heptonate + phosphate [RHEA:14717]
Step 6 of 7: 3-phosphoshikimate 1-carboxyvinyltransferase (EC 2.5.1.19); shikimate kinase (EC 2.7.1.71). Genes: ACA1_175450 (L8HI43), R4JNL7
  3-phosphoshikimate + phosphoenolpyruvate = 5-O-(1-carboxyvinyl)-3-phosphoshikimate + phosphate [RHEA:21256]
  shikimate + ATP = 3-phosphoshikimate + ADP + H(+) [RHEA:13121]
Step 7 of 7: chorismate synthase (EC 4.2.3.5). Genes: ACA1_283500 (L8H8U1)
  5-O-(1-carboxyvinyl)-3-phosphoshikimate = chorismate + phosphate [RHEA:21020]

Not placed at a step:
Other members. Genes: ACA1_168150 (L8GU62), M9TNJ4, R4JK93
